A KEGG organism pathway
Organism: Comamonas sp. B21-038 (Prokaryotes > Bacteria > Betaproteobacteria > Comamonas)
Genes are placed on KEGG's reference pathway by orthology. The organism may not use every step.
Only part of this genome's gene assignments is listed here.

## Genes
* gspD (MJ205_16210): general secretion pathway protein D [K02453]
* gspD (MJ205_23325): general secretion pathway protein D [K02453]
* tadA (MJ205_02895): general secretion pathway protein E [K02454; EC 7.4.2.8]
* tadA (MJ205_16215): general secretion pathway protein E [K02454; EC 7.4.2.8]
* gspE (MJ205_23275): general secretion pathway protein E [K02454; EC 7.4.2.8]
* gspG (MJ205_16170): general secretion pathway protein G [K02456]
* gspG (MJ205_23285): general secretion pathway protein G [K02456]
* secA (MJ205_01020): preprotein translocase subunit SecA [K03070; EC 7.4.2.8]
* secB (MJ205_15250): preprotein translocase subunit SecB [K03071]
* secE (MJ205_21805): preprotein translocase subunit SecE [K03073]
* secF (MJ205_18575): preprotein translocase subunit SecF [K03074]
* secG (MJ205_03985): preprotein translocase subunit SecG [K03075]
* secY (MJ205_22975): preprotein translocase subunit SecY [K03076]
* ffh (MJ205_15920): signal recognition particle subunit SRP54 [K03106; EC 3.6.5.4]
* ftsY (MJ205_15335): fused signal recognition particle receptor [K03110]
* tatA (MJ205_00940): sec-independent protein translocase protein TatA [K03116]
* tatB (MJ205_00945): sec-independent protein translocase protein TatB [K03117]
* tatC (MJ205_00950): sec-independent protein translocase protein TatC [K03118]
* yajC (MJ205_18585): preprotein translocase subunit YajC [K03210]
* yidC (MJ205_19275): YidC/Oxa1 family membrane protein insertase [K03217]
* MJ205_07255: TolC family outer membrane protein [K12340]

Name of this pathway: Bacterial secretion system - Comamonas sp. B21-038
KEGG pathway comb03070
Class: Environmental Information Processing > Membrane transport

Gram-negative bacteria secrete a wide range of proteins whose functions include biogenesis of organelles, such as pilli and flagella, nutrient acquisition, virulence, and efflux of drugs and other toxins. Six distinct secretion systems have been shown to mediate protein export through the inner and outer membranes of Gram-negative bacteria. These pathways are highly conserved throughout the Gram-negative bacterial species. In Gram-positive bacteria, secreted proteins are commonly translocated across the single membrane by the Sec pathway or the two-arginine (Tat) pathway.
